Fructose and mannose metabolism - Gymnodinialimonas sp. 57CJ19
KEGG pathway gyj00051
Organism: Gymnodinialimonas sp. 57CJ19 (Prokaryotes > Bacteria > Alphaproteobacteria > Gymnodinialimonas)
The steps and any description are KEGG's general ones. This genome's genes are matched to them by orthology.
Class: Metabolism > Carbohydrate metabolism

## GDP-Man biosynthesis, Fru-6P => GDP-Man (module M01000, complete in this genome)
1. D-Fructose 6-phosphate <=> D-Mannose 6-phosphate. D-Mannose 6-phosphate <=> D-Fructose 6-phosphate (R00772, EC 5.3.1.8). Catalysed by mannose-1-phosphate guanylyltransferase / mannose-6-phosphate isomerase: AADW23_17030.
2. D-Mannose 6-phosphate <=> D-Mannose 1-phosphate (R01818, EC 5.4.2.8). Catalysed by phosphomannomutase: AADW23_17035.
3. D-Mannose 1-phosphate => GDP-mannose. GTP + D-Mannose 1-phosphate <=> Diphosphate + GDP-mannose (R00885, EC 2.7.7.13). Catalysed by mannose-1-phosphate guanylyltransferase / mannose-6-phosphate isomerase: AADW23_17030.

## Further reactions
* D-Fructose => D-Fructose 6-phosphate. ATP + D-Fructose <=> ADP + D-Fructose 6-phosphate (R00760, EC 2.7.1.4). Catalysed by fructokinase: AADW23_15510.
* D-Fructose 1,6-bisphosphate => D-Fructose 6-phosphate. D-Fructose 1,6-bisphosphate + H2O <=> D-Fructose 6-phosphate + Orthophosphate (R00762, EC 3.1.3.11). Catalysed by fructose-1,6-bisphosphatase II / sedoheptulose-1,7-bisphosphatase: glpX (AADW23_09865).
* D-Fructose 1,6-bisphosphate <=> D-Glyceraldehyde 3-phosphate. D-Fructose 1,6-bisphosphate <=> Glycerone phosphate + D-Glyceraldehyde 3-phosphate (R01068, EC 4.1.2.13). Catalysed by fructose-bisphosphate aldolase, class I: AADW23_11345; fructose-bisphosphate aldolase, class II: AADW23_16950.
* D-Glyceraldehyde 3-phosphate <=> Glycerone phosphate (R01015, EC 5.3.1.1). Catalysed by triosephosphate isomerase (TIM): tpiA (AADW23_14335).
* D-Fructose 1-phosphate <=> Glycerone phosphate + D-Glyceraldehyde (R02568, EC 4.1.2.13). Catalysed by fructose-bisphosphate aldolase, class I: AADW23_11345; fructose-bisphosphate aldolase, class II: AADW23_16950.
* D-Mannose => D-Mannose 6-phosphate. Protein N(pi)-phospho-L-histidine + D-Mannose <=> Protein histidine + D-Mannose 6-phosphate (R02630, EC 2.7.1.191). Catalysed by mannose PTS system EIIA component: AADW23_05360.
* 2-Dehydro-3-deoxy-L-rhamnonate => (S)-Lactaldehyde. 2-Dehydro-3-deoxy-L-rhamnonate <=> (S)-Lactaldehyde + Pyruvate (R02261, EC 4.1.2.53). Catalysed by 2-dehydro-3-deoxy-L-rhamnonate aldolase: AADW23_10360.
* 2,4-Diketo-3-deoxy-L-fuconate => (S)-Lactate. 2,4-Diketo-3-deoxy-L-fuconate + H2O <=> (S)-Lactate + Pyruvate (R10691, EC 3.7.1.26). Catalysed by 2,4-didehydro-3-deoxy-L-rhamnonate hydrolase: AADW23_02070, AADW23_10305.
* D-Sorbitol <=> D-Fructose. D-Sorbitol + NAD+ <=> D-Fructose + NADH + H+ (R00875, EC 1.1.1.-). Catalysed by galactitol 2-dehydrogenase / sorbitol dehydrogenase: AADW23_10530.
* 2-Dehydro-3-deoxy-L-fuconate => 2,4-Diketo-3-deoxy-L-fuconate. 2-Dehydro-3-deoxy-L-fuconate + NAD+ <=> 2,4-Diketo-3-deoxy-L-fuconate + NADH + H+ (R10690, EC 1.1.1.434). Catalysed by 2-dehydro-3-deoxy-L-fuconate 4-dehydrogenase: AADW23_10310.
* Mannitol <=> D-Fructose. Mannitol + NAD+ <=> D-Fructose + NADH + H+ (R00868, EC 1.1.1.67). Catalysed by mannitol 2-dehydrogenase: AADW23_10525.

## Modules complete in this genome
* GDP-Man biosynthesis, Fru-6P => GDP-Man (M01000)
